Organism: Ananas comosus
Source: MapMan bin assignment (PLAZA 5.0)

Genes assigned to this bin (2):
- Aco017523
- Aco018097

MapMan bin: Lipid metabolism > glycerolipid biosynthesis > phosphatidylglycerol > CDP-diacylglycerol synthase
Identifier: 5.2.7.1
Parent bin: Lipid metabolism > glycerolipid biosynthesis > phosphatidylglycerol
